# Amino acid metabolism > biosynthesis > glutamate family > glutamate-derived amino acids > proline > alternative pathway > ornithine aminotransferase

Organism: Miscanthus sinensis
Source: MapMan bin assignment (PLAZA 5.0)

Genes assigned to this bin (2):
- Misin01G134500
- Misin02G133000

Identifier: 4.1.1.1.4.2.2
Parent bin: Amino acid metabolism > biosynthesis > glutamate family > glutamate-derived amino acids > proline > alternative pathway
